# Xylene degradation - Andreesenella acetica
KEGG pathway cace00622
Organism: Andreesenella acetica (Prokaryotes > Bacteria > Clostridia > Andreesenella)
The steps and any description are KEGG's general ones. This genome's genes are matched to them by orthology.
Class: Metabolism > Xenobiotics biodegradation and metabolism

Reactions
* 4-Hydroxy-2-oxopentanoate => Pyruvate + Acetaldehyde. Acetaldehyde + Pyruvate <=> 4-Hydroxy-2-oxopentanoate (R00750, EC 4.1.3.39). Catalysed by 4-hydroxy 2-oxovalerate aldolase: CACET_c06850.
* 2-Hydroxy-5-methyl-cis,cis-muconate <=> 2-Oxo-5-methyl-cis-muconate (R05389, EC 5.3.2.6). Catalysed by 4-oxalocrotonate tautomerase: CACET_c02820, CACET_c21200.
